Organism: Clostridium sartagoforme AAU1. Proteins placed by automatic annotation (unreviewed entries).

Sub-pathway: AMP from ADP
Step 1 of 1: adenylate kinase (EC 2.7.4.3). Genes: adk (A500_01868, R9CG01)
  AMP + ATP = 2 ADP [RHEA:12973]

Sub-pathway: AMP from adenine
Step 1 of 1: adenine phosphoribosyltransferase (EC 2.4.2.7). Genes: apt (A500_15720, R9BUG8)
  AMP + diphosphate = 5-phospho-alpha-D-ribose 1-diphosphate + adenine [RHEA:16609]

Pathway: AMP biosynthesis via salvage pathway (purine metabolism) in Clostridium sartagoforme AAU1.
